# Valine, leucine and isoleucine degradation - Prodigiosinella aquatilis
KEGG pathway prod00280
Organism: Prodigiosinella aquatilis (Prokaryotes > Bacteria > Enterobacteria > Prodigiosinella)
Projected from a reference pathway through KEGG orthologs, so not all of it need apply to this organism.
Class: Metabolism > Amino acid metabolism

Reactions
* L-Leucine <=> 4-Methyl-2-oxopentanoate. L-Leucine + 2-Oxoglutarate <=> 4-Methyl-2-oxopentanoate + L-Glutamate (R01090, EC 2.6.1.42). Catalysed by branched-chain amino acid aminotransferase: PCO85_19085, PCO85_21730.
* Enzyme N6-(dihydrolipoyl)lysine => Enzyme N6-(lipoyl)lysine. Enzyme N6-(dihydrolipoyl)lysine + NAD+ <=> Enzyme N6-(lipoyl)lysine + NADH + H+ (R07618, EC 1.8.1.4). Catalysed by dihydrolipoyl dehydrogenase: lpdA (PCO85_19250).
* L-Leucine <=> 4-Methyl-2-oxopentanoate. L-Leucine + H2O + NAD+ <=> 4-Methyl-2-oxopentanoate + Ammonia + NADH + H+ (R01088, EC 1.4.1.9). Catalysed by leucine dehydrogenase: PCO85_04775.
* 2-Methylbut-2-enoyl-CoA => (2S,3S)-3-Hydroxy-2-methylbutanoyl-CoA. (2S,3S)-3-Hydroxy-2-methylbutanoyl-CoA <=> 2-Methylbut-2-enoyl-CoA + H2O (R04204, EC 4.2.1.17). Catalysed by 3-hydroxyacyl-CoA dehydrogenase / enoyl-CoA hydratase / 3-hydroxybutyryl-CoA epimerase: fadJ (PCO85_15250); 3-hydroxyacyl-CoA dehydrogenase / enoyl-CoA hydratase / 3-hydroxybutyryl-CoA epimerase / enoyl-CoA isomerase: fadB (PCO85_01270).
* (2S,3S)-3-Hydroxy-2-methylbutanoyl-CoA <=> 2-Methylacetoacetyl-CoA. (2S,3S)-3-Hydroxy-2-methylbutanoyl-CoA + NAD+ <=> 2-Methylacetoacetyl-CoA + NADH + H+ (R04203, EC 1.1.1.35). Catalysed by 3-hydroxyacyl-CoA dehydrogenase / enoyl-CoA hydratase / 3-hydroxybutyryl-CoA epimerase: fadJ; 3-hydroxyacyl-CoA dehydrogenase / enoyl-CoA hydratase / 3-hydroxybutyryl-CoA epimerase / enoyl-CoA isomerase: fadB.
* 2-Methylacetoacetyl-CoA => Propanoyl-CoA + Acetyl-CoA. Propanoyl-CoA + Acetyl-CoA <=> CoA + 2-Methylacetoacetyl-CoA (R00927, EC 2.3.1.16). Catalysed by acetyl-CoA acyltransferase: fadA (PCO85_01265), fadI (PCO85_15255).
* Acetyl-CoA <=> Acetoacetyl-CoA. 2 Acetyl-CoA <=> CoA + Acetoacetyl-CoA (R00238, EC 2.3.1.16, 2.3.1.9). Catalysed by acetyl-CoA C-acetyltransferase: PCO85_06945; acetyl-CoA acyltransferase: fadA, fadI.
* 2-Methylprop-2-enoyl-CoA => (S)-3-Hydroxyisobutyryl-CoA. 2-Methylprop-2-enoyl-CoA + H2O <=> (S)-3-Hydroxyisobutyryl-CoA (R04224, EC 4.2.1.17). Catalysed by 3-hydroxyacyl-CoA dehydrogenase / enoyl-CoA hydratase / 3-hydroxybutyryl-CoA epimerase: fadJ; 3-hydroxyacyl-CoA dehydrogenase / enoyl-CoA hydratase / 3-hydroxybutyryl-CoA epimerase / enoyl-CoA isomerase: fadB.
* (S)-Methylmalonate semialdehyde => Methylmalonate. (S)-Methylmalonate semialdehyde + NAD+ + H2O <=> Methylmalonate + NADH + H+ (R03869, EC 1.2.1.3). Catalysed by aldehyde dehydrogenase (NAD+): PCO85_13635.
* 3-Methylcrotonyl-CoA <=> 3-Hydroxyisovaleryl-CoA. 3-Hydroxyisovaleryl-CoA <=> 3-Methylcrotonyl-CoA + H2O (R04137, EC 4.2.1.17). Catalysed by 3-hydroxyacyl-CoA dehydrogenase / enoyl-CoA hydratase / 3-hydroxybutyryl-CoA epimerase: fadJ; 3-hydroxyacyl-CoA dehydrogenase / enoyl-CoA hydratase / 3-hydroxybutyryl-CoA epimerase / enoyl-CoA isomerase: fadB.
* L-Valine <=> 3-Methyl-2-oxobutanoic acid. L-Valine + 2-Oxoglutarate <=> 3-Methyl-2-oxobutanoic acid + L-Glutamate (R01214, EC 2.6.1.42). Catalysed by branched-chain amino acid aminotransferase: PCO85_19085, PCO85_21730.
* L-Valine <=> 3-Methyl-2-oxobutanoic acid. L-Valine + H2O + NAD+ <=> 3-Methyl-2-oxobutanoic acid + Ammonia + NADH + H+ (R01434, EC 1.4.1.9). Catalysed by leucine dehydrogenase: PCO85_04775.
* 2-Methyl-3-oxopropanoate => Propanoyl-CoA. 2-Methyl-3-oxopropanoate + CoA + NAD+ <=> Propanoyl-CoA + CO2 + NADH + H+ (R00922, EC 1.2.1.27). Catalysed by malonate-semialdehyde dehydrogenase (acetylating) / methylmalonate-semialdehyde dehydrogenase: PCO85_04140.
* L-Isoleucine <=> (S)-3-Methyl-2-oxopentanoic acid. L-Isoleucine + 2-Oxoglutarate <=> (S)-3-Methyl-2-oxopentanoic acid + L-Glutamate (R02199, EC 2.6.1.42). Catalysed by branched-chain amino acid aminotransferase: PCO85_19085, PCO85_21730.
* L-3-Aminoisobutanoate <=> (S)-Methylmalonate semialdehyde. L-3-Aminoisobutanoate + 2-Oxoglutarate <=> (S)-Methylmalonate semialdehyde + L-Glutamate (R04188, EC 2.6.1.22). Catalysed by 4-aminobutyrate aminotransferase / (S)-3-amino-2-methylpropionate transaminase / 5-aminovalerate transaminase: gabT (PCO85_13585).
